Carbon fixation pathways in prokaryotes in Staphylococcus carnosus (strain TM300)
Subsystem of Path2Models BMID000000142002, a genome-scale metabolic model of Staphylococcus carnosus (strain TM300). It holds 25 reactions and 44 genes.
The model assigns no subsystems; reactions are grouped by the KEGG pathway of their KEGG reaction, so a group may be only a fragment of its pathway. Arrows are two-way because the pipeline did not curate directions.

1. Succinate:CoA ligase (ADP-forming) (MNXR4958_i), EC 6.2.1.4, 6.2.1.5
   ADP + phosphate + succinyl-CoA(5-) <=> CoA + succinate(2-) + ATP  (intracellular)
   Genes: Sca_0882 or Sca_0883
   KEGG R00405

2. Succinate:(acceptor) oxidoreductase (MNXR55430_i), EC 1.3.5.1, 1.3.99.1
   H(+) + succinate(2-) + FAD <=> H(+) + FADH2 + fumarate(2-)  (intracellular)
   Genes: Sca_0765 or Sca_0766 or Sca_0767
   KEGG R00408

3. (S)-malate hydro-lyase (fumarate-forming) (MNXR2338_i), EC 4.2.1.2
   H2O + fumarate(2-) <=> (S)-malate  (intracellular)
   Genes: Sca_1426
   KEGG R01082

4. (S)-malate:NAD+ oxidoreductase (MNXR3464_i), EC 1.1.1.299, 1.1.1.37, 1.1.1.38
   H(+) + NADH(2-) + oxaloacetate <=> NAD(+) + (S)-malate  (intracellular)
   Genes: Sca_0338
   KEGG R00342

5. succinyl-CoA:malate CoA-transferase (MNXR14596_i), EC 2.8.3.-
   succinyl-CoA(5-) + (S)-malate <=> (S)-malyl-CoA + succinate(2-)  (intracellular)
   Genes: Sca_0882 or Sca_0883
   KEGG R00406

6. (S)-3-Hydroxybutanoyl-CoA:NAD+ oxidoreductase (MNXR2899_i), EC 1.1.1.157, 1.1.1.211, 1.1.1.35
   H(+) + NADH(2-) + acetoacetyl-CoA(4-) <=> (S)-3-hydroxybutanoyl-CoA(4-) + NAD(+)  (intracellular)
   Genes: Sca_2409 or Sca_0090
   KEGG R01975

7. isocitrate hydro-lyase (cis-aconitate-forming) (MNXR30609_i), EC 4.2.1.3
   H2O + cis-aconitate(3-) <=> isocitrate(3-)  (intracellular)
   Genes: Sca_0991
   KEGG R01900

8. Isocitrate:NADP+ oxidoreductase (decarboxylating) (MNXR31729_i), EC 1.1.1.42
   CO(2) + 2-oxoglutarate + NADPH <=> NADP(+) + isocitrate(3-)  (intracellular)
   Genes: Sca_1300
   KEGG R00267

9. 5,10-methylenetetrahydrofolate:NADP+ oxidoreductase (MNXR3642_i), EC 1.5.1.5
   (6R)-5,10-methylenetetrahydrofolate + NADP(+) <=> (6R)-5,10-methenyltetrahydrofolate + NADPH  (intracellular)
   Genes: Sca_0685
   KEGG R01220

10. 5,10-Methenyltetrahydrofolate 5-hydrolase (decyclizing) (MNXR3641_i), EC 3.5.4.9, 6.3.4.3
   H2O + (6R)-5,10-methenyltetrahydrofolate <=> H(+) + 10-formyltetrahydrofolate(2-)  (intracellular)
   Genes: Sca_0685
   KEGG R01655

11. Formate:tetrahydrofolate ligase (ADP-forming) (MNXR2319_i), EC 3.5.4.9, 6.3.4.3
   ATP + formate + (6S)-5,6,7,8-tetrahydrofolate <=> 10-formyltetrahydrofolate(2-) + ADP + phosphate  (intracellular)
   Genes: Sca_1337 or Sca_0694 or Sca_0695
   KEGG R00943

12. formate:NADP+ oxidoreductase (MNXR6148_i), EC 1.2.1.2, 1.2.1.43
   formate + NADP(+) <=> CO(2) + NADPH  (intracellular)
   Genes: Sca_1475 or Sca_1802
   KEGG R00134

13. 2-oxoglutarate:ferredoxin oxidoreductase (decarboxylating) (MNXR3972_i), EC 1.2.7.3
   2 H(+) + CO(2) + 2 reduced ferredoxin + succinyl-CoA(5-) <=> CoA + 2 oxidized ferredoxin + 2-oxoglutarate  (intracellular)
   Genes: Sca_0932 or Sca_0933 or Sca_0722 or Sca_1057 or Sca_1058 or Sca_1140
   KEGG R01197

14. pyruvate:ferredoxin 2-oxidoreductase (CoA-acetylating) (MNXR56605_i), EC 1.2.7.-, 1.2.7.1
   H(+) + CO(2) + reduced ferredoxin + acetyl-CoA(4-) <=> CoA + oxidized ferredoxin + pyruvate  (intracellular)
   Genes: Sca_0719 or Sca_0720 or Sca_0721 or Sca_0722 or Sca_1140 or Sca_2017
   KEGG R01196

15. Pyruvate:carbon-dioxide ligase (ADP-forming) (MNXR4112_i), EC 6.4.1.1
   pyruvate + ATP + bicarbonate <=> H(+) + oxaloacetate + ADP + phosphate  (intracellular)
   Genes: Sca_0740
   KEGG R00344

16. acetyl-CoA:oxaloacetate C-acetyltransferase [(pro-S)-carboxymethyl-forming, ADP-phosphorylating] (MNXR389_i), EC 2.3.3.8, 4.1.3.6
   CoA + citrate + ATP <=> acetyl-CoA(4-) + oxaloacetate + ADP + phosphate  (intracellular)
   Genes: Sca_1301
   KEGG R00352

17. Acetate:CoA ligase (AMP-forming) (MNXR453_i), EC 6.2.1.1
   diphosphate(3-) + AMP + acetyl-CoA(4-) <=> CoA + acetate + ATP  (intracellular)
   Genes: Sca_1338 or Sca_2259
   KEGG R00235

18. ATP:acetate phosphotransferase (MNXR390_i), EC 2.7.2.1, 2.7.2.15
   acetyl phosphate(2-) + ADP <=> acetate + ATP  (intracellular)
   Genes: Sca_1316
   KEGG R00315

19. Acetyl-CoA:acetyl-CoA C-acetyltransferase (MNXR341_i), EC 2.3.1.16, 2.3.1.9
   CoA + acetoacetyl-CoA(4-) <=> 2 acetyl-CoA(4-)  (intracellular)
   Genes: Sca_1884 or Sca_2088
   KEGG R00238

20. acetyl-CoA:phosphate acetyltransferase (MNXR4502_i), EC 2.3.1.8
   CoA + acetyl phosphate(2-) <=> acetyl-CoA(4-) + phosphate  (intracellular)
   Genes: Sca_0242
   KEGG R00230

21. Acetyl-CoA:carbon-dioxide ligase (ADP-forming) (MNXR358_i), EC 6.4.1.2
   H(+) + malonyl-CoA(5-) + ADP + phosphate <=> acetyl-CoA(4-) + ATP + bicarbonate  (intracellular)
   Genes: Sca_1150 or Sca_1151 or Sca_1305 or Sca_1306 or Sca_2039 or Sca_2040
   KEGG R00742

22. phosphate:oxaloacetate carboxy-lyase (adding phosphate;phosphoenolpyruvate-forming) (MNXR4381_i), EC 4.1.1.31
   H(+) + oxaloacetate + phosphate <=> CO(2) + H2O + phosphoenolpyruvate  (intracellular)
   Genes: Sca_1390
   KEGG R00345

23. ATP:pyruvate,phosphate phosphotransferase (MNXR4389_i), EC 2.7.9.1
   pyruvate + ATP + phosphate <=> H(+) + diphosphate(3-) + AMP + phosphoenolpyruvate  (intracellular)
   Genes: Sca_1694
   KEGG R00206

24. ATP:pyruvate,water phosphotransferase (MNXR4414_i), EC 2.7.9.2
   H2O + pyruvate + ATP <=> 2 H(+) + AMP + phosphoenolpyruvate + phosphate  (intracellular)
   Genes: Sca_1303
   KEGG R00199

25. citrate hydro-lyase (cis-aconitate-forming) (MNXR443_i), EC 4.2.1.3, 4.2.1.4
   H2O + cis-aconitate(3-) <=> citrate  (intracellular)
   Genes: Sca_0991
   KEGG R01325

Genes: Sca_1338, Sca_2259, Sca_0932, Sca_0933, Sca_0722, Sca_1057, Sca_1058, Sca_1140, Sca_0882, Sca_0883, Sca_1426, Sca_0991, Sca_0338, Sca_0740, Sca_2409, Sca_0090, Sca_1884, Sca_2088, Sca_0242, Sca_1316, Sca_1300, Sca_1694, Sca_1150, Sca_1151, Sca_1305, Sca_1306, Sca_2039, Sca_2040, Sca_0765, Sca_0766, Sca_0767, Sca_0685, Sca_1337, Sca_0694, Sca_0695, Sca_0719, Sca_0720, Sca_0721, Sca_2017, Sca_1301, Sca_1390, Sca_1303, Sca_1475, Sca_1802